Organism: Azospirillum humicireducens. Proteins placed by automatic annotation (unreviewed entries).

Other members. Genes: A6A40_20800 (A0A2R4VSP5)

Pathway: purine nucleoside salvage (purine metabolism) in Azospirillum humicireducens.
